Taurine and hypotaurine metabolism - Rana temporaria (common frog)
KEGG pathway rtem00430
Organism: Rana temporaria (common frog) (Eukaryotes > Animals > Amphibians > Anura)
Derived from the reference map by orthology, which does not show that the pathway is active here.
Class: Metabolism > Metabolism of other amino acids

[Reactions]
  L-Cysteine => 3-Sulfino-L-alanine. L-Cysteine + Oxygen <=> 3-Sulfino-L-alanine (R00893, EC 1.13.11.20). Catalysed by cysteine dioxygenase: CDO1 (120931882).
  L-Cysteate => Taurine. L-Cysteate <=> Taurine + CO2 (R01682, EC 4.1.1.15, 4.1.1.29). Catalysed by glutamate decarboxylase: GAD2 (120940019), 120940623, GAD1 (120944025); sulfinoalanine decarboxylase / aspartate 1-decarboxylase: CSAD (120929308), GADL1 (120940315).
  Taurine => 5-L-Glutamyl-taurine. (5-L-Glutamyl)-peptide + Taurine <=> Peptide + 5-L-Glutamyl-taurine (R01687, EC 2.3.2.2). Catalysed by gamma-glutamyltranspeptidase / glutathione hydrolase: GGT7 (120918700), GGT6 (120924728), 120936599; gamma-glutamyltranspeptidase / glutathione hydrolase / leukotriene-C4 hydrolase: GGT5 (120936750), GGT1 (120936752).
  Taurine => Taurocholate. Choloyl-CoA + Taurine <=> CoA + Taurocholate (R03720, EC 2.3.1.65). Catalysed by bile acid-CoA:amino acid N-acyltransferase: 120926637, 120926656, 120926672, 120943647.
  3-Sulfino-L-alanine => Hypotaurine. 3-Sulfino-L-alanine <=> Hypotaurine + CO2 (R02466, EC 4.1.1.15, 4.1.1.29). Catalysed by glutamate decarboxylase: GAD2, 120940623, GAD1; sulfinoalanine decarboxylase / aspartate 1-decarboxylase: CSAD, GADL1.
  Hypotaurine => Taurine. Hypotaurine + NADPH + H+ + Oxygen <=> Taurine + NADP+ + H2O (R12959, EC 1.8.1.-). Catalysed by dimethylaniline monooxygenase (N-oxide forming) / hypotaurine monooxygenase: 120945537, 120945759, 120945760, 120945761, 120945762, 120945764, 120945765, 120945767, 120945768, 120945769.
  Cysteamine => Hypotaurine. Cysteamine + Oxygen <=> Hypotaurine (R02467, EC 1.13.11.19). Catalysed by cysteamine dioxygenase: ADO (120947052).
